Pathway: Glycerolipid metabolism - Caproicibacterium amylolyticum
KEGG pathway caml00561
Organism: Caproicibacterium amylolyticum (Prokaryotes > Bacteria > Clostridia > Caproicibacterium)
Genes are placed on KEGG's reference pathway by orthology. The organism may not use every step.
Class: Metabolism > Lipid metabolism

Acylglycerol degradation (module M00098, partly present)
Step 1: Triacylglycerol => 1,2-Diacyl-sn-glycerol. Triacylglycerol + H2O <=> 1,2-Diacyl-sn-glycerol + Fatty acid (R02250, EC 3.1.1.3). Catalysed by triacylglycerol lipase: H6X83_07905.
Step 2: 1,2-Diacyl-sn-glycerol => 1-Acylglycerol. 1,2-Diacyl-sn-glycerol + H2O <=> 1-Acylglycerol + Fatty acid (R02687, EC 3.1.1.3). Catalysed by triacylglycerol lipase: H6X83_07905.
Step 3: 1-Acylglycerol => Glycerol. Reaction R01351. No gene is listed for this step.

Further reactions
- 1-Acyl-sn-glycerol 3-phosphate => Phosphatidate. Phosphatidate + CoA <=> 1-Acyl-sn-glycerol 3-phosphate + Acyl-CoA (R02241, EC 2.3.1.51). Catalysed by 1-acyl-sn-glycerol-3-phosphate acyltransferase: H6X83_07320, H6X83_07325.
- Acyl phosphate + sn-Glycerol 3-phosphate => 1-Acyl-sn-glycerol 3-phosphate. Acyl phosphate + sn-Glycerol 3-phosphate <=> 1-Acyl-sn-glycerol 3-phosphate + Orthophosphate (R12241, EC 2.3.1.275). Catalysed by acyl phosphate:glycerol-3-phosphate acyltransferase: plsY (H6X83_06375).
- 1,2-Diacyl-sn-glycerol => 3-D-Glucosyl-1,2-diacylglycerol. UDP-glucose + 1,2-Diacyl-sn-glycerol <=> UDP + 3-D-Glucosyl-1,2-diacylglycerol (R02689, EC 2.4.1.315). Catalysed by processive 1,2-diacylglycerol beta-glucosyltransferase: H6X83_00780.
- 3-D-Glucosyl-1,2-diacylglycerol => Diglucosyldiacylglycerol. 3-D-Glucosyl-1,2-diacylglycerol + UDP-glucose <=> Diglucosyldiacylglycerol + UDP (R04377, EC 2.4.1.315). Catalysed by processive 1,2-diacylglycerol beta-glucosyltransferase: H6X83_00780.
- Digalactosyl-diacylglycerol => 1,2-Diacyl-3-beta-D-galactosyl-sn-glycerol. Digalactosyl-diacylglycerol + H2O <=> 1,2-Diacyl-3-beta-D-galactosyl-sn-glycerol + D-Galactose (R04470, EC 3.2.1.22). Catalysed by alpha-galactosidase: H6X83_11040, H6X83_01565, H6X83_07160.
- 1,2-Diacyl-sn-glycerol => 1,2-Diacyl-3-alpha-D-glucosyl-sn-glycerol. UDP-glucose + 1,2-Diacyl-sn-glycerol <=> UDP + 1,2-Diacyl-3-alpha-D-glucosyl-sn-glycerol (R10850, EC 2.4.1.337). Catalysed by 1,2-diacylglycerol 3-alpha-glucosyltransferase: H6X83_03630.
- Glycerol <=> Glycerone. Glycerol + NAD+ <=> Glycerone + NADH + H+ (R01034, EC 1.1.1.6). Catalysed by glycerol dehydrogenase: H6X83_12595.
- D-Glycerate => 2-Phospho-D-glycerate. D-Glycerate + ATP <=> 2-Phospho-D-glycerate + ADP (R08572, EC 2.7.1.165). Catalysed by glycerate 2-kinase: H6X83_12565.
- Acyl-[acyl-carrier protein] => Acyl phosphate. Acyl-[acyl-carrier protein] + Orthophosphate <=> Acyl phosphate + Acyl-carrier protein (R12240, EC 2.3.1.274). Catalysed by phosphate acyltransferase: plsX (H6X83_07555).
